MapMan bin: Lipid metabolism > phytosterol biosynthesis > plant sterol pathway > sterol C-22 desaturase
Species: Carica papaya
Database: MapMan bin assignment (PLAZA 5.0)
Identifier: 5.5.1.9
Parent bin: Lipid metabolism > phytosterol biosynthesis > plant sterol pathway

Genes assigned to this bin (1):
- Cpa.g.sc166.19
